Organism: Setaria viridis
Source: MapMan bin assignment (PLAZA 5.0)

Genes assigned to this bin (1):
- LOC117840051 (U4/U6 small nuclear ribonucleoprotein PRP4-like protein)

MapMan bin: RNA processing > pre-mRNA splicing > U2-type-intron-specific major spliceosome > U4/U6 small nuclear ribonucleoprotein particle (snRNP) > protein factor (PRPF4)
Identifier: 16.2.1.3.2
Parent bin: RNA processing > pre-mRNA splicing > U2-type-intron-specific major spliceosome > U4/U6 small nuclear ribonucleoprotein particle (snRNP)
